Organism: Solanum lycopersicum
Source: MapMan bin assignment (MapMan store resource 539)

Genes assigned to this bin (1):
- LOC101255183 (pentatricopeptide repeat-containing protein At1g15510, chloroplastic)

MapMan bin: RNA processing > organelle machinery > RNA modification > C-to-U RNA editing > PPR-type RNA editing factor activities > RNA editing factor (ECB2/VAC1)
Identifier: 16.6.2.2.4.42
Parent bin: RNA processing > organelle machinery > RNA modification > C-to-U RNA editing > PPR-type RNA editing factor activities
